Galactose metabolism in Apilactobacillus kunkeei

Class: Carbohydrate metabolism. Proteins placed by automatic annotation (unreviewed entries).

Member: UDP-glucose 4-epimerase (EC 5.1.3.2). Genes: RZ71_02200 (A0A0M9DB11)
  UDP-alpha-D-glucose = UDP-alpha-D-galactose [RHEA:22168]
